Protoporphyrin-IX biosynthesis in [Pasteurella] mairii

Class: Porphyrin-containing compound metabolism. Proteins placed by automatic annotation (unreviewed entries).

Sub-pathway: 5-aminolevulinate from L-glutamyl-tRNA(Glu)
Step 1 of 2: glutamyl-tRNA reductase (EC 1.2.1.70). Genes: hemA (NCTC10699_01034, A0A379B4H8)
  (S)-4-amino-5-oxopentanoate + tRNA(Glu) + NADP(+) = L-glutamyl-tRNA(Glu) + NADPH + H(+) [RHEA:12344]
Step 2 of 2: glutamate-1-semialdehyde 2,1-aminomutase (EC 5.4.3.8). Genes: hemL (NCTC10699_01668, A0A379B697)
  (S)-4-amino-5-oxopentanoate = 5-aminolevulinate [RHEA:14265]

Sub-pathway: coproporphyrinogen-III from 5-aminolevulinate
Step 1 of 4: porphobilinogen synthase (EC 4.2.1.24). Genes: hemB (NCTC10699_00106, A0A379B1X6)
  2 5-aminolevulinate = porphobilinogen + 2 H2O + H(+) [RHEA:24064]
Step 2 of 4: hydroxymethylbilane synthase (EC 2.5.1.61). Genes: hemC (NCTC10699_00417, A0A379B3K0)
  4 porphobilinogen + H2O = hydroxymethylbilane + 4 NH4(+) [RHEA:13185]
Step 3 of 4: uroporphyrinogen-III synthase (EC 4.2.1.75). Genes: hemD (NCTC10699_00416, A0A379B2K2)
  hydroxymethylbilane = uroporphyrinogen III + H2O [RHEA:18965]
Step 4 of 4: uroporphyrinogen decarboxylase (EC 4.1.1.37). Genes: hemE (NCTC10699_02432, A0A379B9J9)
  uroporphyrinogen III + 4 H(+) = coproporphyrinogen III + 4 CO2 [RHEA:19865]

Sub-pathway: protoporphyrinogen-IX from coproporphyrinogen-III (AdoMet route)
Step 1 of 1: coproporphyrinogen dehydrogenase (EC 1.3.98.3). Genes: hemN (NCTC10699_00053, A0A379B1H7)
  coproporphyrinogen III + 2 S-adenosyl-L-methionine = protoporphyrinogen IX + 2 5'-deoxyadenosine + 2 L-methionine + 2 CO2 [RHEA:15425]

Sub-pathway: protoporphyrin-IX from protoporphyrinogen-IX
Step 1 of 1: protoporphyrinogen IX dehydrogenase (quinone) (EC 1.3.5.3). Genes: hemG (NCTC10699_01888, A0A379B831)
  protoporphyrinogen IX + 3 a ubiquinone = protoporphyrin IX + 3 a ubiquinol [RHEA:63936]
  protoporphyrinogen IX + 3 a quinone = protoporphyrin IX + 3 a quinol [RHEA:65032]
  protoporphyrinogen IX + 3 a menaquinone = protoporphyrin IX + 3 a menaquinol [RHEA:27409]
